Entner-Doudoroff pathway in Falsochrobactrum shanghaiense

Class: Carbohydrate metabolism. Proteins placed by automatic annotation (unreviewed entries).

Member: phosphogluconate dehydratase (EC 4.2.1.12). Genes: edd (DKP76_04930, A0A316JAR5)
  6-phospho-D-gluconate = 2-dehydro-3-deoxy-6-phospho-D-gluconate + H2O [RHEA:17277]
